AMP biosynthesis via salvage pathway in Sodiomyces alkalinus F11

Class: Purine metabolism. Proteins placed by automatic annotation (unreviewed entries).

Sub-pathway: AMP from adenine
Step 1 of 1: adenine phosphoribosyltransferase (EC 2.4.2.7). Genes: SODALDRAFT_323047 (A0A3N2PZB6)
  AMP + diphosphate = 5-phospho-alpha-D-ribose 1-diphosphate + adenine [RHEA:16609]

Sub-pathway: AMP from adenosine
Step 1 of 1: adenosine kinase (EC 2.7.1.20). Genes: SODALDRAFT_339891 (A0A3N2PVH8)
  adenosine + ATP = AMP + ADP + H(+) [RHEA:20824]
